Carbohydrate-active enzymes of one genome, by CAZy family (locus or protein name [GenBank protein]).
Glycoside Hydrolases (GH) in 33 proteins; GlycosylTransferases (GT) in 46 proteins; Carbohydrate Esterases (CE) in 2 proteins; Carbohydrate-Binding Modules (CBM) in 7 proteins

GH1
  FBF36_06530 [QCT33148.1]
GH2
  FBF36_00320 [QCT32124.1]
GH3
  FBF36_02260 [QCT32438.1]
  FBF36_03770 [QCT34371.1]
GH13
  FBF36_07370 (TreY) [QCT33298.1]
  FBF36_09355 [QCT33634.1]
  FBF36_00195 [QCT32105.1]
  FBF36_09360 (TreS) [QCT34476.1]
  FBF36_03825 [QCT32703.1]
  FBF36_01230 [QCT32266.1]
  FBF36_09505 [QCT33661.1]
  FBF36_08865 [QCT34472.1]
GH15
  FBF36_12235 [QCT34121.1]
GH16
  FBF36_07060 [QCT33245.1]
  FBF36_02435 [QCT32466.1]
GH29
  FBF36_05130 [QCT32924.1]
GH31
  FBF36_09510 [QCT33662.1]
GH32
  FBF36_03985 [QCT32733.1]
  FBF36_06720 [QCT33181.1]
GH32+CBM38+GH32
  FBF36_12420 [QCT34540.1]
GH33
  FBF36_09925 [QCT33734.1]
  FBF36_04650 (fragment) [QCT32854.1]
GH36
  FBF36_13095 [QCT34263.1]
GH42
  FBF36_09920 [QCT33733.1]
GH68
  FBF36_03990 [QCT32734.1]
GH77
  FBF36_09045 (MalQ) [QCT33582.1]
GH112
  FBF36_10650 (GnpA) [QCT33858.1]
GHnc
  FBF36_11795 [QCT34052.1]
GT1
  FBF36_05290 [QCT32953.1]
  FBF36_07975 [QCT33401.1]
GT2
  FBF36_08095 [QCT34450.1]
  FBF36_00675 [QCT32180.1]
  FBF36_04485 [QCT32825.1]
  FBF36_06770 [QCT33190.1]
  FBF36_10180 [QCT33779.1]
  FBF36_12570 [QCT34179.1]
  FBF36_11665 [QCT34029.1]
  FBF36_10130 [QCT33769.1]
  FBF36_10280 [QCT34492.1]
  FBF36_11660 [QCT34028.1]
  FBF36_10270 [QCT33796.1]
  FBF36_10135 [QCT33770.1]
  FBF36_11910 [QCT34528.1]
  FBF36_11670 [QCT34030.1]
GT4
  FBF36_05285 [QCT32952.1]
  FBF36_04470 [QCT32822.1]
  FBF36_10125 [QCT34490.1]
  FBF36_05425 [QCT32977.1]
  FBF36_10240 [QCT33790.1]
  FBF36_04505 [QCT32829.1]
  FBF36_11130 [QCT33935.1]
  FBF36_11700 [QCT34035.1]
  FBF36_10245 [QCT33791.1]
  FBF36_02045 [QCT32403.1]
  FBF36_05035 [QCT32910.1]
  FBF36_07765 [QCT33369.1]
  FBF36_04510 [QCT32830.1]
  FBF36_11695 [QCT34034.1]
  FBF36_10115 [QCT33768.1]
  FBF36_07315 [QCT33290.1]
  FBF36_10225 [QCT33787.1]
  FBF36_05835 (GlgA) [QCT33039.1]
  FBF36_05280 [QCT32951.1]
GT28
  FBF36_08200 [QCT33438.1]
GT35
  FBF36_09375 [QCT33637.1]
GT39
  FBF36_11830 [QCT34059.1]
GT51
  FBF36_01345 [QCT32287.1]
  FBF36_00135 [QCT34284.1]
GT87
  FBF36_01720 [QCT32348.1]
GT119
  FBF36_08205 [QCT33439.1]
  FBF36_13060 [QCT34257.1]
GTnc
  FBF36_10230 [QCT33788.1]
  FBF36_10075 [QCT33760.1]
  FBF36_04460 [QCT32820.1]
CE4
  FBF36_04880 [QCT32885.1]
CE9
  FBF36_03925 [QCT32721.1]
CBM48+GH13
  FBF36_09345 (GlgX) [QCT33632.1]
  FBF36_07375 (TreZ) [QCT33299.1]
  FBF36_07365 (GlgX) (fragment) [QCT33297.1]
  FBF36_09370 (GlgB) [QCT33636.1]
  FBF36_12835 (PulA) [QCT34220.1]
CBM50
  FBF36_09980 [QCT34488.1]

Name of this entry: Actinomyces sp. oral taxon 171 str. F0337.